Pyruvate metabolism in Treponema putidum OMZ 758
Subsystem of EMBL GEMs Treponema putidum OMZ 758, a genome-scale metabolic model of Treponema putidum OMZ 758. It holds 5 reactions and 3 genes.
The model file names no subsystems; reactions are grouped by the subsystem or pathway that their identifiers have in BiGG, VMH, KEGG or MetaCyc, so a group may be only a fragment of its pathway.

- Acetate + ATP ⇌ Acetyl phosphate + ADP in the cytosol. Acetate kinase (EC 2.7.2.15), encoded by WP_044978646.1.
- Acetyl-CoA + Phosphate ⇌ Acetyl phosphate + CoA in the cytosol. Phosphotransacetylase (EC 2.3.1.8), encoded by WP_044977890.1.
- L-Lactate ⇌ D-Lactate in the cytosol. Lactate racemase (EC 5.1.2.1), no gene assigned.
- CoA + 2 Flavodoxin semi oxidized + Pyruvate → Acetyl-CoA + CO2 + 2 Flavodoxin reduced + H+ in the cytosol. Pyruvate synthase, encoded by WP_044977531.1.
- Acetate + Succinyl-CoA ⇌ Acetyl-CoA + Succinate in the cytosol. Succinyl-CoA:acetate CoA transferase (EC 2.8.3.18), no gene assigned.

Genes: WP_044978646.1, WP_044977531.1, WP_044977890.1